MapMan bin: Cell cycle organisation > mitosis and meiosis > metaphase to anaphase transition > Anaphase-Promoting Complex/Cyclosome (APC/C)-dependent ubiquitination > APC/C E3 ubiquitin protein ligase complex > catalytic core subcomplex > scaffold component APC2
Species: Brassica rapa
Database: MapMan bin assignment (PLAZA 5.0)
Identifier: 13.3.3.1.1.3.1
Parent bin: Cell cycle organisation > mitosis and meiosis > metaphase to anaphase transition > Anaphase-Promoting Complex/Cyclosome (APC/C)-dependent ubiquitination > APC/C E3 ubiquitin protein ligase complex > catalytic core subcomplex

Genes assigned to this bin (2):
- BraA02t04684Z
- BraA04t16952Z
